Organism: Gemmatirosa kalamazoonensis. Proteins placed by automatic annotation (unreviewed entries).

Sub-pathway: 7,8-dihydroneopterin triphosphate from GTP
Step 1 of 1: GTP cyclohydrolase I (EC 3.5.4.16). Genes: folE (J421_2704, W0RHK2), folE (J421_5668, W0RUH3)
  GTP + H2O = 7,8-dihydroneopterin 3'-triphosphate + formate + H(+) [RHEA:17473]

Pathway: 7,8-dihydroneopterin triphosphate biosynthesis (cofactor biosynthesis) in Gemmatirosa kalamazoonensis.
